Pyruvate fermentation to lactate in Agromyces cerinus subsp. cerinus

Class: Fermentation. Proteins placed by automatic annotation (unreviewed entries).

Sub-pathway: (S)-lactate from pyruvate
Step 1 of 1: L-lactate dehydrogenase (EC 1.1.1.27). Genes: ldh (SAMN05443544_2029, A0A1N6FGN2)
  (S)-lactate + NAD(+) = pyruvate + NADH + H(+) [RHEA:23444]
